Pathway: Nitrotoluene degradation - Entomobacter blattae
KEGG pathway ebla00633
Organism: Entomobacter blattae (Prokaryotes > Bacteria > Alphaproteobacteria > Entomobacter)
Derived from the reference map by orthology, which does not show that the pathway is active here.
Class: Metabolism > Xenobiotics biodegradation and metabolism

[Reactions]
Trinitrotoluene => 4-Hydroxylamino-2,6-dinitrotoluene. Trinitrotoluene + 2 NADPH + 2 H+ <=> 4-Hydroxylamino-2,6-dinitrotoluene + 2 NADP+ + H2O (R08014, EC 1.-.-.-). Catalysed by nitroreductase / dihydropteridine reductase: nfsB (JGUZn3_04060); N-ethylmaleimide reductase: nemA_1 (JGUZn3_04710), nemA_2 (JGUZn3_21790).
Trinitrotoluene => 4-Hydroxylamino-2,6-dinitrotoluene. Trinitrotoluene + 2 NADH + 2 H+ <=> 4-Hydroxylamino-2,6-dinitrotoluene + 2 NAD+ + H2O (R08017, EC 1.-.-.-). Catalysed by nitroreductase / dihydropteridine reductase: nfsB; N-ethylmaleimide reductase: nemA_1, nemA_2.
Trinitrotoluene => 2-Hydroxylamino-4,6-dinitrotoluene. Trinitrotoluene + 2 NADH + 2 H+ <=> 2-Hydroxylamino-4,6-dinitrotoluene + 2 NAD+ + H2O (R08042, EC 1.-.-.-). Catalysed by nitroreductase / dihydropteridine reductase: nfsB; N-ethylmaleimide reductase: nemA_1, nemA_2.
